A KEGG organism pathway
Organism: Rhodoferax koreensis (Prokaryotes > Bacteria > Betaproteobacteria > Rhodoferax)
Derived from the reference map by orthology, which does not show that the pathway is active here.

[Reaction sequence 1 (genes listed for only part of it)]
1. L-Leucine <=> 4-Methyl-2-oxopentanoate. L-Leucine + 2-Oxoglutarate <=> 4-Methyl-2-oxopentanoate + L-Glutamate (R01090, EC 2.6.1.42). Catalysed by branched-chain amino acid aminotransferase: RD110_01225.
2. 4-Methyl-2-oxopentanoate + Enzyme N6-(lipoyl)lysine => [Dihydrolipoyllysine-residue (2-methylpropanoyl)transferase] S-(3-methylbutanoyl)dihydrolipoyllysine. Reaction R07601 then R07602. No gene is listed for this step.
3. [Dihydrolipoyllysine-residue (2-methylpropanoyl)transferase] S-(3-methylbutanoyl)dihydrolipoyllysine => 3-Methylbutanoyl-CoA + Enzyme N6-(dihydrolipoyl)lysine. Reaction R04097. No gene is listed for this step.
4. Enzyme N6-(dihydrolipoyl)lysine => Enzyme N6-(lipoyl)lysine. Enzyme N6-(dihydrolipoyl)lysine + NAD+ <=> Enzyme N6-(lipoyl)lysine + NADH + H+ (R07618, EC 1.8.1.4). Catalysed by dihydrolipoyl dehydrogenase: RD110_08970, RD110_16160.
5. From the product of step 3: 3-Methylbutanoyl-CoA => 3-Methylcrotonyl-CoA. 3-Methylbutanoyl-CoA + FAD <=> 3-Methylcrotonyl-CoA + FADH2 (R04095, EC 1.3.8.4, 1.3.8.7). Catalysed by acyl-CoA dehydrogenase: RD110_01570, RD110_19975, RD110_16085; isovaleryl-CoA dehydrogenase: RD110_23230.
6. 3-Methylcrotonyl-CoA => 3-Methylglutaconyl-CoA. ATP + 3-Methylcrotonyl-CoA + HCO3- <=> ADP + Orthophosphate + 3-Methylglutaconyl-CoA (R04138, EC 6.4.1.4). Catalysed by 3-methylcrotonyl-CoA carboxylase alpha subunit: RD110_23905; 3-methylcrotonyl-CoA carboxylase beta subunit: RD110_23925.
7. 3-Methylglutaconyl-CoA <=> (S)-3-Hydroxy-3-methylglutaryl-CoA. (S)-3-Hydroxy-3-methylglutaryl-CoA <=> 3-Methylglutaconyl-CoA + H2O (R02085, EC 4.2.1.18). Catalysed by methylglutaconyl-CoA hydratase: RD110_23915.
8. (S)-3-Hydroxy-3-methylglutaryl-CoA => Acetoacetate. (S)-3-Hydroxy-3-methylglutaryl-CoA <=> Acetyl-CoA + Acetoacetate (R01360, EC 4.1.3.4). Catalysed by hydroxymethylglutaryl-CoA lyase: RD110_18895, RD110_23150, RD110_20585, RD110_23895, RD110_25345.

[Reaction sequence 2 (genes listed for only part of it)]
1. Propanoyl-CoA => (S)-Methylmalonyl-CoA. ATP + Propanoyl-CoA + HCO3- <=> ADP + Orthophosphate + (S)-Methylmalonyl-CoA (R01859, EC 6.4.1.3). Catalysed by propionyl-CoA carboxylase alpha subunit: RD110_18455; propionyl-CoA carboxylase beta subunit: RD110_18460.
2. (S)-Methylmalonyl-CoA <=> (R)-Methylmalonyl-CoA. Reaction R02765. No gene is listed for this step.
3. (R)-Methylmalonyl-CoA <=> Succinyl-CoA (R00833, EC 5.4.99.2). Catalysed by methylmalonyl-CoA mutase: RD110_18480.

[Further reactions]
  (S)-2-Methylbutanoyl-CoA => 2-Methylbut-2-enoyl-CoA. (S)-2-Methylbutanoyl-CoA + Acceptor <=> 2-Methylbut-2-enoyl-CoA + Reduced acceptor (R03172, EC 1.3.8.1, 1.3.8.7). Catalysed by butyryl-CoA dehydrogenase: RD110_23115; acyl-CoA dehydrogenase: RD110_01570, RD110_19975, RD110_16085.
  2-Methylbut-2-enoyl-CoA => (2S,3S)-3-Hydroxy-2-methylbutanoyl-CoA. (2S,3S)-3-Hydroxy-2-methylbutanoyl-CoA <=> 2-Methylbut-2-enoyl-CoA + H2O (R04204, EC 4.2.1.17). Catalysed by enoyl-CoA hydratase: RD110_21815; 3-hydroxyacyl-CoA dehydrogenase / enoyl-CoA hydratase / 3-hydroxybutyryl-CoA epimerase: RD110_26280; 3-hydroxyacyl-CoA dehydrogenase / enoyl-CoA hydratase / 3-hydroxybutyryl-CoA epimerase / enoyl-CoA isomerase: RD110_26285.
  (2S,3S)-3-Hydroxy-2-methylbutanoyl-CoA <=> 2-Methylacetoacetyl-CoA. (2S,3S)-3-Hydroxy-2-methylbutanoyl-CoA + NAD+ <=> 2-Methylacetoacetyl-CoA + NADH + H+ (R04203, EC 1.1.1.35). Catalysed by 3-hydroxyacyl-CoA dehydrogenase / enoyl-CoA hydratase / 3-hydroxybutyryl-CoA epimerase: RD110_26280; 3-hydroxyacyl-CoA dehydrogenase / enoyl-CoA hydratase / 3-hydroxybutyryl-CoA epimerase / enoyl-CoA isomerase: RD110_26285.
  2-Methylacetoacetyl-CoA => Propanoyl-CoA + Acetyl-CoA. Propanoyl-CoA + Acetyl-CoA <=> CoA + 2-Methylacetoacetyl-CoA (R00927, EC 2.3.1.16). Catalysed by acetyl-CoA acyltransferase: RD110_04455, RD110_26450, RD110_26295, RD110_14110.
  Acetyl-CoA <=> Acetoacetyl-CoA. 2 Acetyl-CoA <=> CoA + Acetoacetyl-CoA (R00238, EC 2.3.1.16, 2.3.1.9). Catalysed by acetyl-CoA C-acetyltransferase: RD110_23215, RD110_12360, RD110_26275, RD110_26295, RD110_26305, RD110_06375, RD110_14110; acetyl-CoA acyltransferase: RD110_04455, RD110_26450, RD110_26295, RD110_14110.
  2-Methylpropanoyl-CoA => 2-Methylprop-2-enoyl-CoA. 2-Methylpropanoyl-CoA + Acceptor <=> 2-Methylprop-2-enoyl-CoA + Reduced acceptor (R02661, EC 1.3.8.1, 1.3.8.7). Catalysed by butyryl-CoA dehydrogenase: RD110_23115; acyl-CoA dehydrogenase: RD110_01570, RD110_19975, RD110_16085.
  2-Methylprop-2-enoyl-CoA => (S)-3-Hydroxyisobutyryl-CoA. 2-Methylprop-2-enoyl-CoA + H2O <=> (S)-3-Hydroxyisobutyryl-CoA (R04224, EC 4.2.1.17). Catalysed by enoyl-CoA hydratase: RD110_21815; 3-hydroxyacyl-CoA dehydrogenase / enoyl-CoA hydratase / 3-hydroxybutyryl-CoA epimerase: RD110_26280; 3-hydroxyacyl-CoA dehydrogenase / enoyl-CoA hydratase / 3-hydroxybutyryl-CoA epimerase / enoyl-CoA isomerase: RD110_26285.
  (S)-3-Hydroxyisobutyrate <=> (S)-Methylmalonate semialdehyde. (S)-3-Hydroxyisobutyrate + NAD+ <=> (S)-Methylmalonate semialdehyde + NADH + H+ (R05066, EC 1.1.1.31). Catalysed by 3-hydroxyisobutyrate dehydrogenase: RD110_24870, RD110_14830.
  (S)-Methylmalonate semialdehyde => Methylmalonate. (S)-Methylmalonate semialdehyde + NAD+ + H2O <=> Methylmalonate + NADH + H+ (R03869, EC 1.2.1.3). Catalysed by aldehyde dehydrogenase (NAD+): RD110_13070, RD110_04675, RD110_24395.
  Methylmalonate => (R)-Methylmalonyl-CoA. Methylmalonate + CoA + ATP <=> (R)-Methylmalonyl-CoA + AMP + Diphosphate (R03383, EC 6.2.1.-). Catalysed by malonyl-CoA/methylmalonyl-CoA synthetase: RD110_11190.
  3-Methylcrotonyl-CoA <=> 3-Hydroxyisovaleryl-CoA. 3-Hydroxyisovaleryl-CoA <=> 3-Methylcrotonyl-CoA + H2O (R04137, EC 4.2.1.17). Catalysed by enoyl-CoA hydratase: RD110_21815; 3-hydroxyacyl-CoA dehydrogenase / enoyl-CoA hydratase / 3-hydroxybutyryl-CoA epimerase: RD110_26280; 3-hydroxyacyl-CoA dehydrogenase / enoyl-CoA hydratase / 3-hydroxybutyryl-CoA epimerase / enoyl-CoA isomerase: RD110_26285.
  Acetoacetate <=> Acetoacetyl-CoA. Succinyl-CoA + Acetoacetate <=> Succinate + Acetoacetyl-CoA (R00410, EC 2.8.3.5). Catalysed by 3-oxoacid CoA-transferase subunit A: RD110_12475; 3-oxoacid CoA-transferase subunit B: RD110_12480.
  Acetoacetate => Acetoacetyl-CoA. ATP + Acetoacetate + CoA <=> AMP + Diphosphate + Acetoacetyl-CoA (R01357, EC 6.2.1.16). Catalysed by acetoacetyl-CoA synthetase: RD110_00605.
  L-Valine <=> 3-Methyl-2-oxobutanoic acid. L-Valine + 2-Oxoglutarate <=> 3-Methyl-2-oxobutanoic acid + L-Glutamate (R01214, EC 2.6.1.42). Catalysed by branched-chain amino acid aminotransferase: RD110_01225.
  2-Methyl-3-oxopropanoate => Propanoyl-CoA. 2-Methyl-3-oxopropanoate + CoA + NAD+ <=> Propanoyl-CoA + CO2 + NADH + H+ (R00922, EC 1.2.1.27). Catalysed by malonate-semialdehyde dehydrogenase (acetylating) / methylmalonate-semialdehyde dehydrogenase: RD110_14815, RD110_08195.
  L-Isoleucine <=> (S)-3-Methyl-2-oxopentanoic acid. L-Isoleucine + 2-Oxoglutarate <=> (S)-3-Methyl-2-oxopentanoic acid + L-Glutamate (R02199, EC 2.6.1.42). Catalysed by branched-chain amino acid aminotransferase: RD110_01225.
  L-3-Aminoisobutanoate <=> (S)-Methylmalonate semialdehyde. L-Alanine + (S)-Methylmalonate semialdehyde <=> Pyruvate + L-3-Aminoisobutanoate (R04187, EC 2.6.1.18). Catalysed by beta-alanine--pyruvate transaminase: RD110_00695.
  L-3-Aminoisobutanoate <=> (S)-Methylmalonate semialdehyde. L-3-Aminoisobutanoate + 2-Oxoglutarate <=> (S)-Methylmalonate semialdehyde + L-Glutamate (R04188, EC 2.6.1.22). Catalysed by 4-aminobutyrate aminotransferase / (S)-3-amino-2-methylpropionate transaminase / 5-aminovalerate transaminase: RD110_04515.

[Compounds on the reference map, across all species]
Acetyl-CoA; Thiamin diphosphate; Succinyl-CoA; Propanoyl-CoA; L-Leucine; 3-Methyl-2-oxobutanoic acid; Acetoacetate; L-Valine; 4-Methyl-2-oxopentanoate; Acetoacetyl-CoA; 2-Methyl-3-oxopropanoate; (S)-3-Hydroxy-3-methylglutaryl-CoA; L-Isoleucine; 2-Methylpropanoyl-CoA; (S)-3-Methyl-2-oxopentanoic acid; (S)-Methylmalonyl-CoA; (R)-3-Amino-2-methylpropanoate; (R)-Methylmalonyl-CoA; Methylmalonate; 3-Methylbutanoyl-CoA; 3-Methylcrotonyl-CoA; 3-Methylglutaconyl-CoA; L-3-Aminoisobutanoate; 2-Methylacetoacetyl-CoA; 2-Methylbut-2-enoyl-CoA; 2-Methylprop-2-enoyl-CoA; (2S,3S)-3-Hydroxy-2-methylbutanoyl-CoA; Branched chain fatty acid; 3-Hydroxyisovaleryl-CoA; (S)-3-Hydroxyisobutyryl-CoA; (S)-3-Hydroxyisobutyrate; (S)-Methylmalonate semialdehyde; Enzyme N6-(lipoyl)lysine; Enzyme N6-(dihydrolipoyl)lysine; 3-Methyl-1-hydroxybutyl-ThPP; [Dihydrolipoyllysine-residue (2-methylpropanoyl)transferase] S-(3-methylbutanoyl)dihydrolipoyllysine; 2-Methyl-1-hydroxypropyl-ThPP; [Dihydrolipoyllysine-residue (2-methylpropanoyl)transferase] S-(2-methylpropanoyl)dihydrolipoyllysine; 2-Methyl-1-hydroxybutyl-ThPP; [Dihydrolipoyllysine-residue (2-methylpropanoyl)transferase] S-(2-methylbutanoyl)dihydrolipoyllysine; (S)-2-Methylbutanoyl-CoA; 3-Hydroxyisovalerate

This pathway is Valine, leucine and isoleucine degradation - Rhodoferax koreensis.
KEGG pathway rhy00280
Class: Metabolism > Amino acid metabolism

[Related pathways]
  Citrate cycle (TCA cycle); Pyrimidine metabolism; Valine, leucine and isoleucine biosynthesis; Propanoate metabolism; Terpenoid backbone biosynthesis
